Organism: Brassica rapa
Source: MapMan bin assignment (PLAZA 5.0)

Genes assigned to this bin (2):
- BraA03t10296Z
- BraA02t05554Z

MapMan bin: Lipid metabolism > fatty acid biosynthesis > citrate shuttle > MPC pyruvate carrier complex > component MPC1
Identifier: 5.1.1.5.1
Parent bin: Lipid metabolism > fatty acid biosynthesis > citrate shuttle > MPC pyruvate carrier complex
